phosphopantothenate biosynthesis I in Penicillium nalgiovense
Subsystem of Pnalgiovense (Penicillium-GEMs), a genome-scale metabolic model of Penicillium nalgiovense. It holds 3 reactions and 4 genes.
The model file names no subsystems; reactions are grouped by the subsystem or pathway that their identifiers have in BiGG, VMH, KEGG or MetaCyc, so a group may be only a fragment of its pathway.

- a 5,10-methylene-tetrahydrofolate + H2O + 3-methyl-2-oxobutanoate => a tetrahydrofolate + 2-dehydropantoate in the CCO-CYTOSOL. no name ENZRXN3O-91, encoded by PENSP3T00000009828 or PENSP3T00000011987.
- H+ + 2-dehydropantoate + NADPH => (R)-pantoate + NADP+ in the CCO-CYTOSOL. no name 2-DEHYDROPANTOATE-REDUCT-ENZRXN, encoded by PENSP3T00000001293.
- (R)-pantoate + ATP + beta-alanine => AMP + H+ + diphosphate + (R)-pantothenate in the CCO-CYTOSOL. no name ENZRXN3O-1252, encoded by PENSP3T00000004586.